One subsystem of AGORA2 Lachnospiraceae nov ERR1022277, a genome-scale metabolic model of Lachnospiraceae nov ERR1022277, version 2.01: 14 reactions and 12 genes.
Reactions are grouped by the subsystem they have in other AGORA2 strains.

- Glyceraldehyde 3-phosphate + proton + Pyruvate -> Carbon dioxide + 1-deoxy-D-xylulose 5-phosphate in the cytoplasm. 1-deoxy-D-xylulose 5-phosphate synthase (EC 4.1.3.37), encoded by ERR1022277.contigs.RAST.CDS.1638 or ERR1022277.contigs.RAST.CDS.542. MetaNetX MNXR55306.
- 1-deoxy-D-xylulose 5-phosphate + proton + Nicotinamide adenine dinucleotide phosphate - reduced <-> 2-C-methyl-D-erythritol 4-phosphate + Nicotinamide adenine dinucleotide phosphate in the cytoplasm. 1-deoxy-D-xylulose reductoisomerase, reversible (EC 1.1.1.267), encoded by ERR1022277.contigs.RAST.CDS.2627. MetaNetX MNXR1818.
- 2-C-methyl-D-erythritol 4-phosphate + CTP + proton -> 4-(cytidine 5-diphospho)-2-C-methyl-D-erythritol + Diphosphate in the cytoplasm. 2-C-methyl-D-erythritol 4-phosphate cytidylyltransferase (EC 2.7.7.60), encoded by ERR1022277.contigs.RAST.CDS.136 or ERR1022277.contigs.RAST.CDS.453 or ERR1022277.contigs.RAST.CDS.994. MetaNetX MNXR69431.
- 4-(cytidine 5-diphospho)-2-C-methyl-D-erythritol + ATP -> 2-phospho-4-(cytidine 5-diphospho)-2-C-methyl-D-erythritol + ADP + proton in the cytoplasm. 4-(cytidine 5-diphospho)-2-C-methyl-D-erythritol kinase (EC 2.7.1.148), encoded by ERR1022277.contigs.RAST.CDS.1293. MetaNetX MNXR1102.
- 2-phospho-4-(cytidine 5-diphospho)-2-C-methyl-D-erythritol -> 2-C-methyl-D-erythritol 2,4-cyclodiphosphate + CMP in the cytoplasm. 2-C-methyl-D-erythritol 2,4-cyclodiphosphate synthase (EC 4.6.1.12), encoded by ERR1022277.contigs.RAST.CDS.2263. MetaNetX MNXR3474.
- 2-C-methyl-D-erythritol 2,4-cyclodiphosphate + Nicotinamide adenine dinucleotide - reduced -> 1-hydroxy-2-methyl-2-(E)-butenyl 4-diphosphate + Water + Nicotinamide adenine dinucleotide in the cytoplasm. 2C-methyl-D-erythritol 2,4 cyclodiphosphate dehydratase (EC 1.17.7.1), encoded by ERR1022277.contigs.RAST.CDS.2625. MetaNetX MNXR55700.
- 1-hydroxy-2-methyl-2-(E)-butenyl 4-diphosphate + proton + Nicotinamide adenine dinucleotide - reduced -> Dimethylallyl diphosphate + Water + Nicotinamide adenine dinucleotide in the cytoplasm. 1-hydroxy-2-methyl-2-(E)-butenyl 4-diphosphate reductase (dmpp) (EC 1.17.1.2), encoded by ERR1022277.contigs.RAST.CDS.2127 or ERR1022277.contigs.RAST.CDS.2126. MetaNetX MNXR68731.
- 1-hydroxy-2-methyl-2-(E)-butenyl 4-diphosphate + proton + Nicotinamide adenine dinucleotide phosphate - reduced <-> Dimethylallyl diphosphate + Water + Nicotinamide adenine dinucleotide phosphate in the cytoplasm. 4-hydroxy-3-methylbut-2-enyl diphosphate reductase (NADP), reversible (EC 1.17.1.2), encoded by ERR1022277.contigs.RAST.CDS.2127 or ERR1022277.contigs.RAST.CDS.2126. MetaNetX MNXR71767.
- 1-hydroxy-2-methyl-2-(E)-butenyl 4-diphosphate + proton + Nicotinamide adenine dinucleotide - reduced -> Water + Isopentenyl diphosphate + Nicotinamide adenine dinucleotide in the cytoplasm. 1-hydroxy-2-methyl-2-(E)-butenyl 4-diphosphate reductase (ipdp) (EC 1.17.1.2), encoded by ERR1022277.contigs.RAST.CDS.2127 or ERR1022277.contigs.RAST.CDS.2126. MetaNetX MNXR55660.
- 2-trans,6-trans,10-trans-geranylgeranyl diphosphate(3-) + Isopentenyl diphosphate -> all-trans-Pentaprenyl diphosphate + Diphosphate in the cytoplasm. geranylgeranyltranstransferase (EC 2.5.1.81), encoded by ERR1022277.contigs.RAST.CDS.2529. MetaNetX MNXR71442.
- Isopentenyl diphosphate + all-trans-Pentaprenyl diphosphate -> all-trans-Hexaprenyl diphosphate + Diphosphate in the cytoplasm. trans-pentaprenyltranstransferase (EC 2.5.1.90), encoded by ERR1022277.contigs.RAST.CDS.2529. MetaNetX MNXR74519.
- all-trans-Hexaprenyl diphosphate + Isopentenyl diphosphate -> all-trans-Heptaprenyl diphosphate + Diphosphate in the cytoplasm. trans-hexaprenyltranstransferase (EC 2.5.1.30), encoded by ERR1022277.contigs.RAST.CDS.2529 and unknown gene. MetaNetX MNXR69238.
- all-trans-Heptaprenyl diphosphate + Isopentenyl diphosphate -> all-trans-Octaprenyl diphosphate + Diphosphate in the cytoplasm. all-trans-Heptaprenyltransferase (EC 2.5.1.90), no gene assigned. MetaNetX MNXR74518.
- 1-hydroxy-2-methyl-2-(E)-butenyl 4-diphosphate + proton + Nicotinamide adenine dinucleotide phosphate - reduced -> Water + Isopentenyl diphosphate + Nicotinamide adenine dinucleotide phosphate in the cytoplasm. isopentenyl-diphosphateNAD(P)+ oxidoreductase (EC 1.17.1.2), encoded by ERR1022277.contigs.RAST.CDS.2127 or ERR1022277.contigs.RAST.CDS.2126. MetaNetX MNXR57060.

Subsystem: Terpenoid backbone biosynthesis